Biotin metabolism - Yoonia rhodophyticola
KEGG pathway yrh00780
Organism: Yoonia rhodophyticola (Prokaryotes > Bacteria > Alphaproteobacteria > Yoonia)
Genes are placed on KEGG's reference pathway by orthology. The organism may not use every step.
Only part of this genome's gene assignments is listed here.
Class: Metabolism > Metabolism of cofactors and vitamins

Reactions
- Malonyl-[acp] methyl ester => 3-Ketoglutaryl-[acp] methyl ester. Malonyl-[acp] methyl ester + Malonyl-[acyl-carrier protein] <=> 3-Ketoglutaryl-[acp] methyl ester + CO2 + Acyl-carrier protein (R10115, EC 2.3.1.179, 2.3.1.41). Catalysed by 3-oxoacyl-[acyl-carrier-protein] synthase I: AABB31_09115; 3-oxoacyl-[acyl-carrier-protein] synthase II: fabF (AABB31_13350).
- 3-Hydroxyglutaryl-[acp] methyl ester => Enoylglutaryl-[acp] methyl ester. 3-Hydroxyglutaryl-[acp] methyl ester <=> Enoylglutaryl-[acp] methyl ester + H2O (R10117, EC 4.2.1.59). Catalysed by 3-hydroxyacyl-[acyl-carrier-protein] dehydratase: fabZ (AABB31_15875).
- Glutaryl-[acp] methyl ester => 3-Ketopimeloyl-[acp] methyl ester. Glutaryl-[acp] methyl ester + Malonyl-[acyl-carrier protein] <=> 3-Ketopimeloyl-[acp] methyl ester + CO2 + Acyl-carrier protein (R10119, EC 2.3.1.179, 2.3.1.41). Catalysed by 3-oxoacyl-[acyl-carrier-protein] synthase I: AABB31_09115; 3-oxoacyl-[acyl-carrier-protein] synthase II: fabF.
- 3-Hydroxypimeloyl-[acp] methyl ester => Enoylpimeloyl-[acp] methyl ester. 3-Hydroxypimeloyl-[acp] methyl ester <=> Enoylpimeloyl-[acp] methyl ester + H2O (R10121, EC 4.2.1.59). Catalysed by 3-hydroxyacyl-[acyl-carrier-protein] dehydratase: fabZ.
